# Clade-specific metabolism > Brassicaceae > glucosinolate biosynthesis > secondary modifications

Organism: Schrenkiella parvula
Source: MapMan bin assignment (PLAZA 5.0)

Clade-specific metabolism > Brassicaceae > glucosinolate biosynthesis > secondary modifications > flavin-containing monooxygenase (2):
- Sp1g10810
- Sp2g02050

Clade-specific metabolism > Brassicaceae > glucosinolate biosynthesis > secondary modifications > glucosinolate 2-oxoglutarate-dependent dioxygenase (AOP) (2):
- Sp6g03090
- Sp6g03100

Clade-specific metabolism > Brassicaceae > glucosinolate biosynthesis > secondary modifications > but-3-enyl hydroxylase (1):
- Sp4g13310

Clade-specific metabolism > Brassicaceae > glucosinolate biosynthesis > secondary modifications > cytochrome P450 monooxygenase (5):
- Sp7g35070
- Sp6g18950
- Sp7g35060
- Sp7g35090
- Sp6g18660

Clade-specific metabolism > Brassicaceae > glucosinolate biosynthesis > secondary modifications > benzoyl-CoA ligase (BZO1) (2):
- Sp5g20940
- Sp5g20890

Identifier: 30.1.1.10
Parent bin: Clade-specific metabolism > Brassicaceae > glucosinolate biosynthesis
Child terms with annotated genes: Clade-specific metabolism > Brassicaceae > glucosinolate biosynthesis > secondary modifications > flavin-containing monooxygenase (2); Clade-specific metabolism > Brassicaceae > glucosinolate biosynthesis > secondary modifications > glucosinolate 2-oxoglutarate-dependent dioxygenase (AOP) (2); Clade-specific metabolism > Brassicaceae > glucosinolate biosynthesis > secondary modifications > but-3-enyl hydroxylase (1); Clade-specific metabolism > Brassicaceae > glucosinolate biosynthesis > secondary modifications > cytochrome P450 monooxygenase (5); Clade-specific metabolism > Brassicaceae > glucosinolate biosynthesis > secondary modifications > benzoyl-CoA ligase (BZO1) (2)
